One subsystem of EMBL GEMs Perlucidibaca piscinae DSM 21586, a genome-scale metabolic model of Perlucidibaca piscinae DSM 21586: 6 reactions and 5 genes.
The model file names no subsystems; reactions are grouped by the subsystem or pathway that their identifiers have in BiGG, VMH, KEGG or MetaCyc, so a group may be only a fragment of its pathway.

- D-Glucose 6-phosphate <=> Beta D glucose 6 phosphate in the cytosol. Glucose 6 phosphate isomerase (EC 5.3.1.9), encoded by WP_051144695.1.
- Alpha-D-Ribose 5-phosphate <=> D-Ribulose 5-phosphate in the cytosol. Ribose-5-phosphate isomerase (EC 5.3.1.6), encoded by WP_026913100.1.
- D-Ribulose 5-phosphate <=> D-Xylulose 5-phosphate in the cytosol. Ribulose 5-phosphate 3-epimerase (EC 5.1.3.1), encoded by WP_022954999.1.
- Alpha-D-Ribose 5-phosphate + D-Xylulose 5-phosphate <=> Glyceraldehyde 3-phosphate + Sedoheptulose 7-phosphate in the cytosol. Transketolase (EC 2.2.1.1), encoded by WP_022955425.1.
- Glyceraldehyde 3-phosphate + Sedoheptulose 7-phosphate <=> D-Erythrose 4-phosphate + D-Fructose 6-phosphate in the cytosol. Transaldolase (EC 2.2.1.2), encoded by WP_022955683.1.
- D-Erythrose 4-phosphate + D-Xylulose 5-phosphate <=> D-Fructose 6-phosphate + Glyceraldehyde 3-phosphate in the cytosol. Transketolase (EC 2.2.1.1), encoded by WP_022955425.1.

Subsystem: Pentose phosphate pathway